One subsystem of AGORA2 Burkholderia cenocepacia J2315, a genome-scale metabolic model of Burkholderia cenocepacia J2315, version 2.01: 25 reactions and 47 genes.

- L-aspartate + H2O + O2 → Hydrogen peroxide + Ammonium + Oxaloacetate in the cytosol. L-aspartate oxidase (EC 1.4.3.16), encoded by nadB [WP_006488962.1] or QU43_RS50195. MetaNetX MNXR81763.
- L-aspartate + NAD+ → 2 H+ + Iminoaspartate + NADH in the cytosol. L-aspartate oxidase (EC 1.4.3.16), encoded by WL90_RS30070 [WP_006487191.1]. MetaNetX MNXR68417.
- Dihydroxyacetone phosphate + Iminoaspartate → 2 H2O + phosphate + quinolinate(2-) in the cytosol. quinolinate synthase (EC 4.1.99.-), encoded by 216591.5.2813.peg. MetaNetX MNXR84092.
- 2 H+ + 5-Phospho-alpha-D-ribose 1-diphosphate + quinolinate(2-) → CO2 + Nicotinate D-ribonucleotide + Diphosphate in the cytosol. Nicotinate-Nucleotide Diphosphorylase (Carboxylating) (EC 2.4.2.19), encoded by 216591.5.2812.peg or 216591.5.6218.peg. Rhea 12736; KEGG R03348; MetaNetX MNXR101980.
- ATP + H+ + Nicotinate D-ribonucleotide → Deamino-NAD+ + Diphosphate in the cytosol. Nicotinate-Nucleotide Adenylyltransferase (EC 2.7.7.1, 2.7.7.18), encoded by 216591.5.2497.peg. Rhea 22863; KEGG R03005; MetaNetX MNXR101978.
- ATP + Deamino-NAD+ + Ammonium → AMP + H+ + NAD+ + Diphosphate in the cytosol. NAD synthase (nh3) (EC 6.3.1.5, 6.3.5.1), encoded by 216591.5.2709.peg or 216591.5.6285.peg. Rhea 21191; KEGG R00189; MetaNetX MNXR101897.
- ATP + Deamino-NAD+ + L-glutamine + H2O → AMP + L-glutamate + H+ + NAD+ + Diphosphate in the cytosol. NAD Synthase (Glutamine-Hydrolysing) (EC 6.3.5.1), encoded by QU43_RS49700 or WP_006483906.1. Rhea 24387; KEGG R00257; MetaNetX MNXR97678.
- 5,6-Dimethylbenzimidazole + Nicotinate D-ribonucleotide → N1-(5-Phospho-alpha-D-ribosyl)-5,6-dimethylbenzimidazole + H+ + Nicotinate in the cytosol. Nicotinate-nucleotide dimethylbenzimidazole phosphoribosyltransferase (EC 2.4.2.21), encoded by cobT [WP_006496112.1] or QU43_RS49925. MetaNetX MNXR3837.
- H+ + Nicotinate + 5-Phospho-alpha-D-ribose 1-diphosphate → Nicotinate D-ribonucleotide + Diphosphate in the cytosol. NAPRTase (EC 2.4.2.11), encoded by QU43_RS51125 or QU43_RS41425 or WP_006491207.1 or WL90_RS09405 [WP_006485899.1] or WP_006486197.1_A or WP_006486197.1_B. MetaNetX MNXR101910.
- H2O + NMN ⇌ Ammonium + Nicotinate D-ribonucleotide in the cytosol. Nicotinamide-D-Ribonucleotide Amidohydrolase (EC 3.5.1.42), encoded by WL90_RS24400 [WP_006483595.1]. MetaNetX MNXR83456.
- H+ + Nicotinate + alpha-D-Ribose 1-phosphate ⇌ Nicotinate D-ribonucleoside + phosphate in the cytosol. nucleotide phosphatase (EC 2.4.2.1), encoded by (QU43_RS62730 or QU43_RS71550 or QU43_RS67295 or QU43_RS38755 or QU43_RS65820 or QU43_RS72475) or (WL90_RS29185 [WP_006486001.1] or WL90_RS21170 [WP_006484373.1] or WL90_RS32035 [WP_006484704.1]). MetaNetX MNXR3856.
- L-aspartate + Fumarate → H+ + Iminoaspartate + Succinate in the cytosol. L-aspartate oxidase (EC 1.4.3.16), no gene assigned.
- L-aspartate + O2 → Hydrogen peroxide + H+ + Iminoaspartate in the cytosol. L-aspartate oxidase (EC 1.4.3.16), encoded by 216591.5.2811.peg. MetaNetX MNXR81767.
- 1-methylnicotinamide + H2O + O2 → N1-Methyl-4-Pyridone-5-Carboxamide + Hydrogen peroxide + H+ in the cytosol. Aldehyde:Oxygen Oxidoreductase (EC 1.2.3.1), encoded by WP_006483637.1 or WP_006485804.1 or WP_006484714.1. KEGG R04085.
- 1-methylnicotinamide + H2O + O2 → N1-Methyl-2-Pyridone-5-Carboxamide + Hydrogen peroxide + H+ in the cytosol. Aldehyde:Oxygen Oxidoreductase (EC 1.2.3.1), encoded by WP_006485804.1 or WP_006483637.1 or WP_006484714.1. KEGG R08408.
- L-aspartate + NADP+ → 2 H+ + Iminoaspartate + NADPH in the cytosol. L-aspartate:nad[c]P+ oxidoreductase (deaminating) (EC 1.4.1.21), encoded by WL90_RS30070 [WP_006487191.1]. MetaNetX MNXR75066.
- ATP + NAD+ → ADP + H+ + NADP+ in the cytosol. NAD Kinase (EC 2.7.1.23), encoded by QU43_RS53090 or WL90_RS03490 [WP_006492558.1]. Rhea 18632; KEGG R00104; MetaNetX MNXR101882.
- dTTP + NAD+ → dTDP + H+ + NADP+ in the cytosol. NAD kinase (dTTP) (EC 2.7.1.23), encoded by QU43_RS53090 or WL90_RS03490 [WP_006492558.1]. MetaNetX MNXR94325.
- H2O + NADP+ → NAD+ + phosphate in the cytosol. NADP phosphatase (EC 3.1.3.-, 3.1.3.1, 3.1.3.2), encoded by otsB [WP_006488667.1].
- NAD+ + NADPH ⇌ NADH + NADP+ in the cytosol. NAD(P) transhydrogenase (B-specific) (EC 1.6.1.1), encoded by (QU43_RS53330 or QU43_RS53335) or (WL90_RS03265 [WP_006483443.1] or QU43_RS53325). MetaNetX MNXR3771.
- ATP + H+ + NMN → NAD+ + Diphosphate in the cytosol. nicotinamide-nucleotide adenylyltransferase (EC 2.7.7.1, 2.7.7.18), encoded by QU43_RS64755 or murU [WP_012492416.1] or QU43_RS48620. Rhea 21363; KEGG R00137; MetaNetX MNXR95841.
- ADP + H+ + NMN → ATP + N-Ribosylnicotinamide in the cytosol. NMN phosphatase (EC 3.1.3.2), encoded by QU43_RS50230. MetaNetX MNXR4644.
- phosphate + N-Ribosylnicotinamide ⇌ H+ + Nicotinamide + alpha-D-Ribose 1-phosphate in the cytosol. Purine-Nucleoside Phosphorylase (EC 2.4.2.-, 2.4.2.1), encoded by (QU43_RS38755 or QU43_RS65820 or QU43_RS72475 or QU43_RS71550 or QU43_RS67295 or QU43_RS62730) or (WL90_RS29185 [WP_006486001.1] or WL90_RS21170 [WP_006484373.1] or WL90_RS32035 [WP_006484704.1]). KEGG R02294; MetaNetX MNXR103048.
- H+ + Nicotinamide + 5-Phospho-alpha-D-ribose 1-diphosphate → NMN + Diphosphate in the cytosol. Nicotinamide Ribotide (NMN) Synthetase (EC 2.4.2.12), encoded by QU43_RS64750. Rhea 16152; KEGG R01271; MetaNetX MNXR101911.
- H2O + Nicotinamide → Nicotinate + Ammonium in the cytosol. nicotinamidase (EC 3.5.1.19), encoded by QU43_RS46430 or pncA [WP_006483895.1]. MetaNetX MNXR83458.

Genes: nadB, QU43_RS50195, WL90_RS30070, 216591.5.2811.peg, WP_006483637.1, WP_006485804.1, WP_006484714.1, QU43_RS53090, WL90_RS03490, otsB, 216591.5.2709.peg, 216591.5.6285.peg, QU43_RS49700, WP_006483906.1, QU43_RS51125, QU43_RS41425, WP_006491207.1, WL90_RS09405, WP_006486197.1_A, WP_006486197.1_B, QU43_RS64755, murU, QU43_RS48620, QU43_RS50230, QU43_RS64750, QU43_RS46430, pncA, 216591.5.2497.peg, cobT, QU43_RS49925, 216591.5.2812.peg, 216591.5.6218.peg, QU43_RS62730, QU43_RS71550, QU43_RS67295, QU43_RS38755, QU43_RS65820, QU43_RS72475, WL90_RS29185, WL90_RS21170, WL90_RS32035, 216591.5.2813.peg, QU43_RS53330, QU43_RS53335, WL90_RS03265, QU43_RS53325, WL90_RS24400

Subsystem: NAD metabolism